Nitrogen metabolism - Zobellia galactanivorans
KEGG pathway zga00910
Organism: Zobellia galactanivorans (Prokaryotes > Bacteria > Bacteroidota > Zobellia)
Projected from a reference pathway through KEGG orthologs, so not all of it need apply to this organism.
Class: Metabolism > Energy metabolism

[Dissimilatory nitrate reduction, nitrate => ammonia (module M00530, complete in this genome)]
Step 1: Nitrate => Nitrite. Nitrite + Acceptor + H2O <=> Nitrate + Reduced acceptor (R00798, EC 1.7.99.-). Catalysed by nitrate reductase (cytochrome): napA (ZOBELLIA_3212); nitrate reductase (cytochrome), electron transfer subunit: napB (ZOBELLIA_3211). Alternatively: 2 Ferrocytochrome + Nitrate <=> 2 Ferricytochrome + Nitrite + H2O (R03071, EC 1.9.6.1). Catalysed by nitrate reductase (cytochrome): napA.
Step 2: Nitrite => Ammonia. Ammonia + 3 NAD+ + 2 H2O <=> Nitrite + 3 NADH + 3 H+ (R00787, EC 1.7.1.15). Catalysed by nitrite reductase (NADH) large subunit: nirB (ZOBELLIA_1636); nitrite reductase (NADH) small subunit: nirD (ZOBELLIA_1637).

[Denitrification, nitrate => nitrogen (module M00529, partly present)]
Step 1: Nitrate <=> Nitrite. Reaction R00798 (napA, napB), as in step 1 of module M00530.
- Alternative to step 1: Nitrate => Nitrite. Reaction R03071 (napA), as in step 1 of module M00530.
Step 2: Nitrite => Nitric oxide. Reaction R00783 or R00785. No gene is listed for this step.
Step 3: Nitric oxide => Nitrous oxide. 2 Nitric oxide + 2 Ferrocytochrome c + 2 H+ <=> Nitrous oxide + 2 Ferricytochrome c + H2O (R00294, EC 1.7.2.5). Catalysed by nitric oxide reductase subunit B: norBC (ZOBELLIA_4311).
Step 4: Nitrous oxide => Nitrogen. Nitrogen + 2 Ferricytochrome c + H2O <=> Nitrous oxide + 2 Ferrocytochrome c + 2 H+ (R02804, EC 1.7.2.4). Catalysed by nitrous-oxide reductase: nosZ (ZOBELLIA_2236).

[Further reactions]
- Nitrate => Nitrite. Nitrite + H2O + 2 Oxidized ferredoxin <=> Nitrate + 2 Reduced ferredoxin (R00791, EC 1.7.7.2). Catalysed by ferredoxin-nitrate reductase: narB_nirB (ZOBELLIA_1625).
- Ammonia => L-Glutamine. ATP + L-Glutamate + Ammonia <=> ADP + Orthophosphate + L-Glutamine (R00253, EC 6.3.1.2). Catalysed by glutamine synthetase: glnII (ZOBELLIA_2791), glnA (ZOBELLIA_2792).
- L-Glutamate <=> Ammonia. L-Glutamate + NAD+ + H2O <=> 2-Oxoglutarate + Ammonia + NADH + H+ (R00243, EC 1.4.1.3). Catalysed by glutamate dehydrogenase (NAD(P)+): gdhA2 (ZOBELLIA_3591).
- L-Glutamate <=> Ammonia. L-Glutamate + NADP+ + H2O <=> 2-Oxoglutarate + Ammonia + NADPH + H+ (R00248, EC 1.4.1.13, 1.4.1.3, 1.4.1.4). Catalysed by glutamate dehydrogenase (NAD(P)+): gdhA2; glutamate dehydrogenase (NADP+): gdhA1 (ZOBELLIA_1453); glutamate synthase (NADPH) large chain: gltA (ZOBELLIA_909); glutamate synthase (NADPH) small chain: gltB (ZOBELLIA_910).
- L-Glutamine => L-Glutamate. 2 L-Glutamate + NADP+ <=> L-Glutamine + 2-Oxoglutarate + NADPH + H+ (R00114, EC 1.4.1.13). Catalysed by glutamate synthase (NADPH) large chain: gltA; glutamate synthase (NADPH) small chain: gltB.
- CO2 => HCO3-. HCO3- + H+ <=> CO2 + H2O (R10092, EC 4.2.1.1). Catalysed by carbonic anhydrase: canA1 (ZOBELLIA_1505), canA2 (ZOBELLIA_1506), canA3 (ZOBELLIA_3367).
- 2-Nitropropane => Nitrite. Ethylnitronate + Oxygen + Reduced FMN <=> Acetaldehyde + Nitrite + FMN + H2O (R00025, EC 1.13.12.16). Catalysed by nitronate monooxygenase: ncd2 (ZOBELLIA_1460).
- Nitrile => Ammonia. Nitrile + 2 H2O <=> Carboxylate + Ammonia (R00540, EC 3.5.5.1). Catalysed by nitrilase: nitA (ZOBELLIA_1240).

[Other genes on the map]
- ZOBELLIA_1634: Nitrate/nitrite-specific MFS transporter protein [K02575]
- nrtA (ZOBELLIA_1632): Nitrate-specific BPD transport protein, substrate-binding component [K15576]
- nrtB (ZOBELLIA_1631): Nitrate-specific BPD transport, permease component [K15577]
- nrtD (ZOBELLIA_1630): Nitrate-specific ABC transporter, ATPase component [K15578; EC 7.3.2.4]
- nrtC (ZOBELLIA_1629): Nitrate-specific ABC transporter, ATPase component [K15579]

[Modules complete in this genome]
- Dissimilatory nitrate reduction, nitrate => ammonia (M00530)
